Organism: Solanum lycopersicum
Source: MapMan bin assignment (PLAZA 5.0)

Genes assigned to this bin (1):
- LOC101257537 (golgin candidate 1)

MapMan bin: Vesicle trafficking > post-Golgi trafficking > vesicle tethering > Golgin-mediated tethering > golgin (GC1)
Identifier: 22.3.4.10.3
Parent bin: Vesicle trafficking > post-Golgi trafficking > vesicle tethering > Golgin-mediated tethering
